Organism: Roseicella aquatilis. Proteins placed by automatic annotation (unreviewed entries).

Sub-pathway: UDP-alpha-D-glucuronate from UDP-alpha-D-glucose
Step 1 of 1: UDP-glucose 6-dehydrogenase (EC 1.1.1.22). Genes: EXY23_04320 (A0A4R4DX04)
  UDP-alpha-D-glucose + 2 NAD(+) + H2O = UDP-alpha-D-glucuronate + 2 NADH + 3 H(+) [RHEA:23596]

Pathway: UDP-alpha-D-glucuronate biosynthesis (nucleotide-sugar biosynthesis) in Roseicella aquatilis.
